Gluconeogenesis in Halanaerobium hydrogeniformans

Class: Carbohydrate biosynthesis. Proteins placed by automatic annotation (unreviewed entries).

Member: fructose-bisphosphatase (EC 3.1.3.11). Genes: fbp (Halsa_1169, E4RK48)
  beta-D-fructose 1,6-bisphosphate + H2O = beta-D-fructose 6-phosphate + phosphate [RHEA:11064]
Member: glucose-6-phosphate isomerase (EC 5.3.1.9). Genes: pgi (Halsa_2143, E4RJY8)
  alpha-D-glucose 6-phosphate = beta-D-fructose 6-phosphate [RHEA:11816]
Member: triose-phosphate isomerase (EC 5.3.1.1). Genes: tpiA (Halsa_0844, E4RN74)
  D-glyceraldehyde 3-phosphate = dihydroxyacetone phosphate [RHEA:18585]
Member: L-serine ammonia-lyase (EC 4.3.1.17). Genes: Halsa_0478 (E4RPR7)
  L-serine = pyruvate + NH4(+) [RHEA:19169]
Member: pyruvate carboxylase (EC 6.4.1.1). Genes: Halsa_1206 (E4RK85)
  hydrogencarbonate + pyruvate + ATP = oxaloacetate + ADP + phosphate + H(+) [RHEA:20844]
